# TGF-beta signaling pathway - Sciurus carolinensis (gray squirrel)
KEGG pathway ncar04350
Organism: Sciurus carolinensis (gray squirrel) (Eukaryotes > Animals > Mammals > Rodents)
Projected from a reference pathway through KEGG orthologs, so not all of it need apply to this organism.
Class: Environmental Information Processing > Signal transduction

The transforming growth factor-beta (TGF-beta) family members, which include TGF-betas, activins and bone morphogenetic proteins (BMPs), are structurally related secreted cytokines found in species ranging from worms and insects to mammals. A wide spectrum of cellular functions such as proliferation, apoptosis, differentiation and migration are regulated by TGF-beta family members. TGF-beta family member binds to the Type II receptor and recruits Type I, whereby Type II receptor phosphorylates and activates Type I. The Type I receptor, in turn, phosphorylates receptor-activated Smads ( R-Smads: Smad1, Smad2, Smad3, Smad5, and Smad8). Once phosphorylated, R-Smads associate with the co-mediator Smad, Smad4, and the heteromeric complex then translocates into the nucleus. In the nucleus, Smad complexes activate specific genes through cooperative interactions with other DNA-binding and coactivator (or co-repressor) proteins.

Interactions and regulation (reference wiring, genes placed by orthology)
- Key: -> activation, -| inhibition, => induced expression, =| repressed expression, --- binding, -+- dissociation, ..> indirect effect, -/- lost interaction, ... state change.
- Bmp2/Bmp4/Bmp6 -> Bmpr1a/Bmpr1b/Acvr1
- Bmpr1a/Bmpr1b/Acvr1 -> Smad5 group (Smad5, Smad9, 124973105 [SMAD1], 124973111 [SMAD1], 124975214 [SMAD1]) (phosphorylation)
- Bmpr1a/Bmpr1b/Acvr1 --- Bmpr2/Acvr2a; the complex of Hjv + Neo1
- Inhbb/124968818 [INHBB] -> Bmpr1a/Bmpr1b/Acvr1
- the complex of Smad4 + Smad5 group => Hamp
- the complex of Fe3+ + 124992544 [TF]/124993171 [TF] -> Tfrc
- Tfrc -> the complex of Tfr2 + Hfe
- the complex of Tfr2 + Hfe --- Hjv
- Fe3+ --- 124992544 [TF]/124993171 [TF]
- Neo1 --- Hjv
- Rgma/Rgmb --- Bmpr1a/Bmpr1b/Acvr1
- Smad5 group -> Smad4
- Hfe --- Tfr2
- Grem1 -| Bmp2 group (Bmp2, Bmp4, Bmp5, Bmp6, Bmp7, Bmp8b, Gdf5, Gdf6, Gdf7, Amh, 124966934 [BMP8])
- Bmp2 group -> Bmpr2/Amhr2
- Chrd -| Bmp2 group
- Bmp2/Bmp4 -> Bmpr1a/Bmpr1b/Acvr1
- Nog -| Bmp2 group
- Bambi -| Bmpr1a/Bmpr1b/Acvr1
- the complex of Smad4 + Smad5 group => Id1/Id3/Id4
- Mapk3/Mapk1 -| Smad5 group; Smad2/Smad3
- Smad2/Smad3 -> Smad4
- Tmem53 -| Smad5 group
- Lemd3 -| Smad5 group; Smad2/Smad3
- Thbs1 -| Ltbp1
- Ltbp1 -| Tgfb1/Tgfb2/Tgfb3
- Tgfb1/Tgfb2/Tgfb3 -> Tgfbr2
- Tgfbr2 -> Rhoa/124976920 [RHOA]/124989136 [RHOA]; Ppp2r1b group (Ppp2r1b, Ppp2r1a, Ppp2cb, Ppp2ca)
- Ppp2r1b group -> Rps6kb2/Rps6kb1 (dephosphorylation)
- Rhoa/124976920 [RHOA]/124989136 [RHOA] -> Rock1
- Dcn -| Tgfb1/Tgfb2/Tgfb3
- Ifng -> Smad6/Smad7 (indirect effect)
- Smad6/Smad7 -| Smad2/Smad3; Smad5 group
- Smad6/Smad7 --- Smurf1/Smurf2
- Smurf1/Smurf2 -| the complex of Tgfbr2 + Tgfbr1
- Tnf -> Smad6/Smad7 (indirect effect)
- Bambi -| Tgfbr1
- Tgfbr1 -> Smad2/Smad3 (phosphorylation)
- Zfyve9/Zfyve16 -+- Smad2/Smad3
- the complex of Smad4 + Smad2/Smad3 -> the complex of Tfdp1 + E2f4 group (E2f4, E2f5, 124991484 [E2F4_5], 124992777 [E2F4_5]) + Rbl1
- the complex of Tfdp1 + E2f4 group + Rbl1 =| Myc
- Myc -| Cdkn2b
- the complex of Skp1 group (Skp1, 124961935 [SKP1], 124964174 [SKP1], 124965809 [SKP1], 124971813 [SKP1]) + Cul1/124977175 [CUL1] + Rbx1 -| Smad2/Smad3
- Ski --- the complex of Ncor1 + Skil + Hdac1/Hdac2 + Sin3a
- the complex of Ski + Ncor1 + Skil + Hdac1/Hdac2 + Sin3a -| Smad4
- Fmod -| Tgfb1/Tgfb2/Tgfb3
- Emp3 --- Tgfbr2
- Lrrc32/Nrros -> Tgfb1/Tgfb2/Tgfb3 (binding/association)
- Tgif1/Tgif2 -| Smad2/Smad3
- the complex of Sp1/124962851 [SP1] + Crebbp/Ep300 => Cdkn2b
- Fst -| Inhba group (Inhba, Inhbb, Inhbc, Inhbe, 124968818 [INHBB])
- Inhba group -> Acvr2a/Acvr2b
- Inhba group -| Tgfb1/Tgfb2/Tgfb3; Nodal
- Nodal -> Acvr2a/Acvr2b
- Igsf1 -| Acvr1/Acvr1b
- Acvr1/Acvr1b -> Smad2/Smad3 (phosphorylation)
- Bambi -| Acvr1/Acvr1b
- Acvr1b/Acvr1c -> Smad2/Smad3 (phosphorylation)
- the complex of Smad4 + Smad2/Smad3 => Pitx2

Genes
- 124961935: S-phase kinase-associated protein 1 [K03094]
- 124964174: S-phase kinase-associated protein 1-like [K03094]
- 124965809: S-phase kinase-associated protein 1-like [K03094]
- 124971813: S-phase kinase-associated protein 1-like [K03094]
- Skp1 (124986638): S-phase kinase-associated protein 1 [K03094]
- Tnf (124988890): tumor necrosis factor superfamily, member 2 [K03156]
- 124977175: LOW QUALITY PROTEIN: cullin-1-like [K03347]
- Cul1 (124990585): cullin-1 [K03347]
- Ppp2r1b (124958287): serine/threonine-protein phosphatase 2A 65 kDa regulatory subunit A beta isoform isoform X1 [K03456]
- Ppp2r1a (124967003): serine/threonine-protein phosphatase 2A 65 kDa regulatory subunit A alpha isoform [K03456]
- Rbx1 (124983356): E3 ubiquitin-protein ligase RBX1 [K03868; EC 2.3.2.32]
- Mapk3 (124970294): mitogen-activated protein kinase 3 [K04371; EC 2.7.11.24]
- Mapk1 (124990635): LOW QUALITY PROTEIN: mitogen-activated protein kinase 1-like [K04371; EC 2.7.11.24]
- Myc (124965808): Myc proto-oncogene protein [K04377]
- Ppp2cb (124983945): serine/threonine-protein phosphatase 2A catalytic subunit beta isoform [K04382; EC 3.1.3.16]
- Ppp2ca (124987135): serine/threonine-protein phosphatase 2A catalytic subunit alpha isoform [K04382; EC 3.1.3.16]
- Tgfbr2 (124968435): TGF-beta receptor type-2 [K04388; EC 2.7.11.30]
- Crebbp (124969981): CREB-binding protein isoform X1 [K04498; EC 2.3.1.48]
- Ep300 (124982357): histone acetyltransferase p300 isoform X1 [K04498; EC 2.3.1.48]
- Smad2 (124965420): mothers against decapentaplegic homolog 2 [K04500]
- Smad4 (124965442): mothers against decapentaplegic homolog 4 [K04501]
- 124976920: transforming protein RhoA-like [K04513]
- 124989136: transforming protein RhoA-like isoform X1 [K04513]
- Rhoa (124993416): transforming protein RhoA [K04513]
- Rock1 (124965296): rho-associated protein kinase 1 isoform X1 [K04514; EC 2.7.11.39]
- Ncor1 (124980870): nuclear receptor corepressor 1 isoform X1 [K04650]
- Chrd (124992947): chordin [K04657]
- Nog (124980371): noggin [K04658]
- Dcn (124982458): decorin [K04660]
- Fst (124986252): follistatin isoform X1 [K04661]
- Bmp4 (124976922): bone morphogenetic protein 4 [K04662]
- Bmp5 (124988689): bone morphogenetic protein 5 [K04663]
- Gdf5 (124977896): growth differentiation factor 5 [K04664]
- Amh (124968799): anti-mullerian hormone [K04665]
- Nodal (124985727): nodal [K04666]
- Inhba (124990929): inhibin beta A chain [K04667]
- Acvr2a (124981189): activin receptor type-2A [K04670; EC 2.7.11.30]
- Bmpr2 (124979034): bone morphogenetic protein receptor type-2 isoform X1 [K04671; EC 2.7.11.30]
- Amhr2 (124982892): LOW QUALITY PROTEIN: anti-Muellerian hormone type-2 receptor-like [K04672; EC 2.7.11.30]
- Bmpr1a (124984843): LOW QUALITY PROTEIN: bone morphogenetic protein receptor type-1A-like [K04673; EC 2.7.11.30]
- Tgfbr1 (124964432): TGF-beta receptor type-1 isoform X1 [K04674; EC 2.7.11.30]
- Acvr1 (124980698): activin receptor type-1 isoform X1 [K04675; EC 2.7.11.30]
- 124973105: LOW QUALITY PROTEIN: mothers against decapentaplegic homolog 1-like [K04676]
- 124973111: LOW QUALITY PROTEIN: mothers against decapentaplegic homolog 1-like [K04676]
- 124975214: mothers against decapentaplegic homolog 1-like [K04676]
- Smad6 (124978029): mothers against decapentaplegic homolog 6 [K04677]
- Smurf1 (124970152): E3 ubiquitin-protein ligase SMURF1 isoform X1 [K04678; EC 2.3.2.26]
- Smurf2 (124979768): E3 ubiquitin-protein ligase SMURF2 isoform X1 [K04678; EC 2.3.2.26]
- Zfyve9 (124980756): LOW QUALITY PROTEIN: zinc finger FYVE domain-containing protein 9-like [K04679]
- Zfyve16 (124986692): zinc finger FYVE domain-containing protein 16-like isoform X1 [K04679]
- Id1 (124977222): DNA-binding protein inhibitor ID1 [K04680]
- Rbl1 (124976795): retinoblastoma-like protein 1 [K04681]
- E2f4 (124966525): transcription factor E2F4/5 [K04682]
- 124991484: transcription factor E2F4/5 [K04682]
- 124992777: transcription factor E2F4/5 [K04682]
- E2f5 (124994534): transcription factor E2F4/5 [K04682]
- Tfdp1 (124985834): transcription factor Dp-1 [K04683]
- 124962851: LOW QUALITY PROTEIN: transcription factor Sp1-like [K04684]
- Sp1 (124983225): transcription factor Sp1 isoform X1 [K04684]
- Cdkn2b (124964289): cyclin-dependent kinase inhibitor 2B [K04685]
- Pitx2 (124994637): paired-like homeodomain transcription factor 2 [K04686]
- Ifng (124983352): interferon gamma [K04687]
- Rps6kb2 (124958805): ribosomal protein S6 kinase beta-2 isoform X1 [K04688; EC 2.7.11.1]
- Rps6kb1 (124978930): ribosomal protein S6 kinase beta-1 isoform X1 [K04688; EC 2.7.11.1]
- Hdac1 (124960595): histone deacetylase 1 [K06067; EC 3.5.1.98]
- Hdac2 (124988795): histone deacetylase 2 [K06067; EC 3.5.1.98]
- Tfrc (124992828): transferrin receptor protein 1-like [K06503]
- Neo1 (124976142): neogenin [K06766]
- Fbn1 (124976767): fibrillin 1 [K06825]
- Rgmb (124986661): RGM domain family member B [K06847]
- Fmod (124961842): fibromodulin [K08121]
- Bambi (124961793): BMP and activin membrane-bound inhibitor [K10162]
- Sin3a (124977313): paired amphipathic helix protein Sin3a [K11644]
- Tgfb1 (124967085): transforming growth factor beta-1 proprotein isoform X1 [K13375]
- Tgfb2 (124962328): transforming growth factor beta-2 [K13376]
- Tgfb3 (124977343): transforming growth factor beta-3 [K13377]
- Acvr1b (124983852): activin receptor type-1B [K13567; EC 2.7.11.30]
- Acvr1c (124980962): activin receptor type-1C isoform X1 [K13568; EC 2.7.11.30]
- Bmpr1b (124994650): bone morphogenetic protein receptor type-1B isoform X1 [K13578; EC 2.7.11.30]
- Acvr2b (124968737): activin receptor type-2B isoform X1 [K13596; EC 2.7.11.30]
- 124992544: serotransferrin-like [K14736]
- 124993171: inhibitor of carbonic anhydrase-like [K14736]
- Bmp6 (124988517): bone morphogenetic protein 6 [K16620]
- Bmp7 (124977828): bone morphogenetic protein 7 [K16621]
- 124966934: bone morphogenetic protein 8 [K16622]
- Bmp8b (124988816): bone morphogenetic protein 8 [K16622]
- Smad5 (124986874): mothers against decapentaplegic homolog 5 [K16790]
- Smad9 (124985933): mothers against decapentaplegic homolog 9 [K16791]
- Thbs1 (124976726): thrombospondin-1 isoform X1 [K16857]
- Id3 (124993040): DNA-binding protein inhibitor ID3 [K17694]
- Id4 (124989082): DNA-binding protein inhibitor ID4 [K17695]
- Skil (124993041): Ski-like protein [K18499]
- Tgif1 (124965634): homeobox protein TGIF1 [K19383]
- Lemd3 (124982500): inner nuclear membrane protein Man1 [K19410]
- Tgif2 (124976146): homeobox protein TGIF2 [K19553]
- Ltbp1 (124962971): latent transforming growth factor beta binding protein 1 [K19559]
- Smad7 (124965644): mothers against decapentaplegic homolog 7 [K19631]
- Gdf6 (124967549): growth differentiation factor 6 [K20012]
- Gdf7 (124962717): growth differentiation factor 7 [K20013]
- Bmp2 (124978309): bone morphogenetic protein 2 [K21283]
- 124968818: inhibin beta B chain [K22687]
- Inhbb (124981154): inhibin beta B chain [K22687]
- Inhbc (124983493): inhibin beta C chain [K22688]
- Inhbe (124983100): inhibin beta E chain [K22689]
- Rgma (124977998): repulsive guidance molecule A [K23096]
- Hjv (124979093): hemojuvelin [K23100]
- Hamp (124966432): hepcidin [K23106]
- Grem1 (124977018): gremlin-1 [K23318]
- Thsd4 (124976729): thrombospondin type-1 domain-containing protein 4 [K23377]
- Smad3 (124973148): mothers against decapentaplegic homolog 3 [K23605]
- Tfr2 (124970673): transferrin receptor protein 2 isoform X1 [K23910]
- Igsf1 (124971890): immunoglobulin superfamily member 1 [K26168]
- Emp3 (124967240): epithelial membrane protein 3 [K26257]
- Lrrc32 (124958831): transforming growth factor beta activator LRRC32 [K26316]
- Nrros (124993802): transforming growth factor beta activator LRRC33 [K26317]
- Ski (124983012): Ski oncogene [K26503]
- Hfe (124988089): hereditary hemochromatosis protein [K26535]
- Tmem53 (124980158): transmembrane protein 53 [K28359]
